Organism: Aporhodopirellula rubra. Proteins placed by automatic annotation (unreviewed entries).

Sub-pathway: CMP-3-deoxy-D-manno-octulosonate from 3-deoxy-D-manno-octulosonate and CTP
Step 1 of 1: 3-deoxy-manno-octulosonate cytidylyltransferase (EC 2.7.7.38). Genes: kdsB (FHS27_004529, A0A7W5E3L1)
  3-deoxy-alpha-D-manno-oct-2-ulosonate + CTP = CMP-3-deoxy-beta-D-manno-octulosonate + diphosphate [RHEA:23448]

Pathway: CMP-3-deoxy-D-manno-octulosonate biosynthesis (nucleotide-sugar biosynthesis) in Aporhodopirellula rubra.
